Urea cycle in Bradyrhizobium jicamae

Class: Nitrogen metabolism. Proteins placed by automatic annotation (unreviewed entries).

Sub-pathway: L-ornithine and urea from L-arginine
Step 1 of 1: arginase (EC 3.5.3.1). Genes: CQ12_08885 (A0A0R3KUP7)
  L-arginine + H2O = urea + L-ornithine [RHEA:20569]
